Organism: Panicum hallii
Source: MapMan bin assignment (PLAZA 5.0)

Genes assigned to this bin (9):
Pahal.1G456000, Pahal.9G202200, Pahal.7G103800, Pahal.3G450300, Pahal.9G045700, Pahal.3G235200, Pahal.2G064400, Pahal.9G252600, Pahal.9G077800

MapMan bin: Protein modification > hydroxylation > prolyl hydroxylase
Identifier: 18.9.1
Parent bin: Protein modification > hydroxylation
